EMBL GEMs Virgibacillus pantothenticus DSM 26: Transport, Inner Membrane
Organism: Virgibacillus pantothenticus DSM 26
87 reactions and 63 genes.
The model file names no subsystems; reactions are grouped by the subsystem or pathway that their identifiers have in BiGG, VMH, KEGG or MetaCyc, so a group may be only a fragment of its pathway.

1. 1,2 diacylglycerol transport via flipping (periplasm to cytoplasm, n-C18:1) (12DGR181tipp)
   1,2-Diacyl-sn-glycerol (dioctadec-11-enoyl, n-C18:1) [periplasm] -> 1,2-Diacyl-sn-glycerol (dioctadec-11-enoyl, n-C18:1) [cytosol]

2. 2-Acyl-sn-glycero-3-phosphatidate (n-C14:1) transporter via facilitated diffusion (periplasm) (2AGPA141tipp)
   2-tetradec-7-enoyl-sn-glycerol 3-phosphate [periplasm] -> 2-tetradec-7-enoyl-sn-glycerol 3-phosphate [cytosol]

3. 2-Acyl-sn-glycero-3-phosphatidate (n-C16:1) transporter via facilitated diffusion (periplasm) (2AGPA161tipp)
   2-hexadec-9-enoyl-sn-glycerol 3-phosphate [periplasm] -> 2-hexadec-9-enoyl-sn-glycerol 3-phosphate [cytosol]

4. 2-Acyl-sn-glycero-3-phosphoethanolamine (n-C14:1) transporter via facilitated diffusion (periplasm) (2AGPE141tipp)
   2-Acyl-sn-glycero-3-phosphoethanolamine (n-C14:1) [periplasm] -> 2-Acyl-sn-glycero-3-phosphoethanolamine (n-C14:1) [cytosol]

5. 2-Acyl-sn-glycero-3-phosphoethanolamine (n-C16:0) transporter via facilitated diffusion (periplasm) (2AGPE160tipp)
   2-Acyl-sn-glycero-3-phosphoethanolamine (n-C16:0) [periplasm] -> 2-Acyl-sn-glycero-3-phosphoethanolamine (n-C16:0) [cytosol]

6. 2-Acyl-sn-glycero-3-phosphoethanolamine (n-C16:1) transporter via facilitated diffusion (periplasm) (2AGPE161tipp)
   2-Acyl-sn-glycero-3-phosphoethanolamine (n-C16:1) [periplasm] -> 2-Acyl-sn-glycero-3-phosphoethanolamine (n-C16:1) [cytosol]

7. 2-Acyl-sn-glycero-3-phosphoethanolamine (n-C18:0) transporter via facilitated diffusion (periplasm) (2AGPE180tipp)
   2-Acyl-sn-glycero-3-phosphoethanolamine (n-C18:0) [periplasm] -> 2-Acyl-sn-glycero-3-phosphoethanolamine (n-C18:0) [cytosol]

8. 2-Acyl-sn-glycero-3-phosphoglycerol (n-C18:0) transporter via facilitated diffusion (periplasm) (2AGPG180tipp)
   2-Acyl-sn-glycero-3-phosphoglycerol (n-C18:0) [periplasm] -> 2-Acyl-sn-glycero-3-phosphoglycerol (n-C18:0) [cytosol]

9. 2DHGLCNkt tpp (2DHGLCNkt_tpp)
   H+ [periplasm] + 2-Dehydro-D-gluconate [periplasm] -> H+ [cytosol] + 2-Dehydro-D-gluconate [cytosol]

10. 4 hydroxyphenylacetate transport in via proton symport periplasm (4HOXPACt2pp)
   H+ [periplasm] + 4-Hydroxyphenylacetate [periplasm] -> H+ [cytosol] + 4-Hydroxyphenylacetate [cytosol]
   Genes: KBP50_RS14885 or KBP50_RS17500

11. N-Acetyl-D-glucosamine transport via PEP:Pyr PTS  (periplasm) (ACGAptspp)
   Phosphoenolpyruvate [cytosol] + N-Acetyl-D-glucosamine [periplasm] -> N-Acetyl-D-glucosamine 6-phosphate [cytosol] + Pyruvate [cytosol]
   Genes: nagE and KBP50_RS11910

12. Adenosine transport in via proton symport (periplasm) (ADNt2pp)
   Adenosine [periplasm] + H+ [periplasm] <-> Adenosine [cytosol] + H+ [cytosol]
   Genes: KBP50_RS04525

13. D-alanyl-D-alanine (DalaDala) transport via ABC system (periplasm) (ALAALAabcpp)
   ATP [cytosol] + H2O [cytosol] + D-Alanyl-D-alanine [periplasm] -> ADP [cytosol] + D-Alanyl-D-alanine [cytosol] + H+ [cytosol] + Phosphate [cytosol]
   Genes: (KBP50_RS00285 and nikC and KBP50_RS16000 and WP_050351449.1 and KBP50_RS18545) or (nikC and KBP50_RS16000 and WP_050351449.1 and WP_050351848.1 and KBP50_RS18545)

14. L-arginine transport via ABC system (periplasm) (ARGabcpp), EC 3.6.3.21
   ATP [cytosol] + H2O [cytosol] + L-Arginine [periplasm] -> ADP [cytosol] + L-Arginine [cytosol] + H+ [cytosol] + Phosphate [cytosol]
   Genes: ehuA and KBP50_RS15415

15. Arginine/ornithine antiporter (periplasm) (ARGORNt7pp)
   Ornithine [cytosol] + L-Arginine [periplasm] <-> L-Arginine [cytosol] + Ornithine [periplasm]
   Genes: WP_050351952.1

16. L-aspartate transport in via proton symport (periplasm) (ASPt2pp)
   L-Aspartate [periplasm] + H+ [periplasm] -> L-Aspartate [cytosol] + H+ [cytosol]
   Genes: KBP50_RS10880

17. Catechol transport via diffusion   periplasm (CATECHOLtpp)
   Catechol [periplasm] <-> Catechol [cytosol]

18. Cellobiose transport via PEPPyr PTS (CELBpts)
   Phosphoenolpyruvate [cytosol] + Cellobiose [extracellular space] -> Pyruvate [cytosol] + 6pgg c [cytosol]
   Genes: (KBP50_RS05630 and celB and ptsP) or (KBP50_RS05630 and KBP50_RS19605 and KBP50_RS19245 and WP_050351171.1 and ptsP) or (KBP50_RS05630 and KBP50_RS19610 and celB and KBP50_RS14135 and ptsP)

19. L-Cysteinylglycine (Cys-Gly) transport via ABC system (periplasm) (CGLYabcpp)
   ATP [cytosol] + H2O [cytosol] + Cys-Gly [periplasm] -> ADP [cytosol] + Cys-Gly [cytosol] + H+ [cytosol] + Phosphate [cytosol]
   Genes: (KBP50_RS00285 and nikC and KBP50_RS16000 and WP_050351449.1 and KBP50_RS18545) or (nikC and KBP50_RS16000 and WP_050351449.1 and WP_050351848.1 and KBP50_RS18545)

20. CO2 transporter via diffusion (periplasm) (CO2tpp)
   CO2 [periplasm] <-> CO2 [cytosol]
   Genes: none (spontaneous)

21. L-carnitine outward transport (H+ antiport) (CRNt2rpp)
   L-Carnitine [periplasm] + H+ [periplasm] <-> L-Carnitine [cytosol] + H+ [cytosol]

22. Carnitine/butyrobetaine antiporter (periplasm) (CRNt7pp)
   Gamma-butyrobetaine [cytosol] + L-Carnitine [periplasm] -> L-Carnitine [cytosol] + Gamma-butyrobetaine [periplasm]

23. Cytosine transport in via proton symport (periplasm) (CSNt2pp)
   Cytosine [periplasm] + H+ [periplasm] -> Cytosine [cytosol] + H+ [cytosol]
   Genes: codB

24. L-cysteine export via ABC system (cytoplasm to periplasm) (CYSabc2pp), EC 3.6.3.21
   ATP [cytosol] + L-Cysteine [cytosol] + H2O [cytosol] -> ADP [cytosol] + H+ [cytosol] + Phosphate [cytosol] + L-Cysteine [periplasm]
   Genes: cydD and cydC

25. Cytidine transport in via proton symport (periplasm) (CYTDt2pp)
   Cytidine [periplasm] + H+ [periplasm] <-> Cytidine [cytosol] + H+ [cytosol]
   Genes: KBP50_RS04525

26. Deoxyadenosine transport in via proton symport (periplasm) (DADNt2pp)
   Deoxyadenosine [periplasm] + H+ [periplasm] -> Deoxyadenosine [cytosol] + H+ [cytosol]
   Genes: KBP50_RS04525

27. Deoxycytidine transport in via proton symport (periplasm) (DCYTt2pp)
   Deoxycytidine [periplasm] + H+ [periplasm] -> Deoxycytidine [cytosol] + H+ [cytosol]
   Genes: KBP50_RS04525

28. Deoxyuridine transport in via proton symport (periplasm) (DURIt2pp)
   Deoxyuridine [periplasm] + H+ [periplasm] -> Deoxyuridine [cytosol] + H+ [cytosol]
   Genes: KBP50_RS04525

29. Enterochelin transport (secretion) (FEENTERtpp)
   Enterochelin [cytosol] + H+ [periplasm] -> H+ [cytosol] + Enterochelin [periplasm]
   Genes: KBP50_RS21425

30. Fructose transport via PEP:Pyr PTS (f6p generating) (periplasm) (FRUpts2pp)
   Phosphoenolpyruvate [cytosol] + D-Fructose [periplasm] -> D-Fructose 6-phosphate [cytosol] + Pyruvate [cytosol]
   Genes: KBP50_RS14280 and KBP50_RS14275 and KBP50_RS11910 and KBP50_RS14270

31. Fumarate transport via proton symport (3 H) (periplasm) (FUMt2_3pp)
   Fumarate [periplasm] + 3 H+ [periplasm] -> Fumarate [cytosol] + 3 H+ [cytosol]
   Genes: dcuC

32. Succinate:fumarate antiporter (periplasm) (SUCFUMtpp)
   Succinate [cytosol] + Fumarate [periplasm] <-> Fumarate [cytosol] + Succinate [periplasm]
   Genes: dcuC

33. D-gluconate transport via proton symport, reversible (periplasm) (GLCNt2rpp)
   D-Gluconate [periplasm] + H+ [periplasm] <-> D-Gluconate [cytosol] + H+ [cytosol]
   Genes: KBP50_RS14225

34. D-glucose transport via PEP:Pyr PTS (periplasm) (GLCptspp)
   Phosphoenolpyruvate [cytosol] + D-Glucose [periplasm] -> D-Glucose 6-phosphate [cytosol] + Pyruvate [cytosol]
   Genes: KBP50_RS14280 and KBP50_RS14275 and KBP50_RS11910 and KBP50_RS14270

35. 4-aminobutyrate/glutamate antiport (periplasm) (GLUABUTt7pp)
   4-Aminobutanoate [cytosol] + L-Glutamate [periplasm] <-> L-Glutamate [cytosol] + 4-Aminobutanoate [periplasm]
   Genes: tyrP

36. L-glutamate transport via proton symport, reversible (periplasm) (GLUt2rpp)
   L-Glutamate [periplasm] + H+ [periplasm] <-> L-Glutamate [cytosol] + H+ [cytosol]
   Genes: KBP50_RS10880

37. Glycolate transport via proton symport, reversible (periplasm) (GLYCLTt2rpp)
   Glycolate [periplasm] + H+ [periplasm] <-> Glycolate [cytosol] + H+ [cytosol]
   Genes: KBP50_RS16085

38. H2O transport via diffusion (periplasm) (H2Otpp)
   H2O [periplasm] <-> H2O [cytosol]
   Genes: none (spontaneous)

39. H2s transport (periplasm) (H2St1pp)
   Hydrogen sulfide [cytosol] -> Hydrogen sulfide [periplasm]
   Genes: none (spontaneous)

40. Hexanoate transport via proton symport, reversible (periplasm) (HEXt2rpp)
   H+ [periplasm] + Hexanoate (n-C6:0) [periplasm] <-> H+ [cytosol] + Hexanoate (n-C6:0) [cytosol]

41. Indole transport via proton symport, irreversible (periplasm) (INDOLEt2pp)
   H+ [cytosol] + Indole [cytosol] -> H+ [periplasm] + Indole [periplasm]
   Genes: KBP50_RS19655

42. L-alanyl-L-glutamate transport in via proton symport (periplasm) (LALALGLUtpp)
   L-alanine-L-glutamate [periplasm] + H+ [periplasm] -> L-alanine-L-glutamate [cytosol] + H+ [cytosol]
   Genes: KBP50_RS15930

43. Lactose transport via proton aniport (periplasm) (LCTSt3ipp)
   Lactose [cytosol] + H+ [periplasm] -> H+ [cytosol] + Lactose [periplasm]
   Genes: KBP50_RS21160

44. L-lysine transport via ABC system (periplasm) (LYSabcpp), EC 3.6.3.21
   ATP [cytosol] + H2O [cytosol] + L-Lysine [periplasm] -> ADP [cytosol] + H+ [cytosol] + L-Lysine [cytosol] + Phosphate [cytosol]
   Genes: ehuA and KBP50_RS15415

45. Melibiose transport in via antiport (periplasm) (MELIBt3ipp)
   Melibiose [cytosol] + H+ [periplasm] -> H+ [cytosol] + Melibiose [periplasm]
   Genes: KBP50_RS21160

46. Phosphatidate transport via ABC system (n-C12:0, periplasm) (PA120abcpp)
   ATP [cytosol] + H2O [cytosol] + 1,2-didodecanoyl-sn-glycerol 3-phosphate [cytosol] -> ADP [cytosol] + H+ [cytosol] + Phosphate [cytosol] + 1,2-didodecanoyl-sn-glycerol 3-phosphate [periplasm]
   Genes: KBP50_RS03510 or KBP50_RS21755

47. Phosphatidate transport via ABC system (n-C14:0, periplasm) (PA140abcpp)
   ATP [cytosol] + H2O [cytosol] + 1,2-ditetradecanoyl-sn-glycerol 3-phosphate [cytosol] -> ADP [cytosol] + H+ [cytosol] + Phosphate [cytosol] + 1,2-ditetradecanoyl-sn-glycerol 3-phosphate [periplasm]
   Genes: KBP50_RS03510 or KBP50_RS21755

48. Phosphatidate transport via ABC system (n-C14:1, periplasm) (PA141abcpp)
   ATP [cytosol] + H2O [cytosol] + 1,2-ditetradec-7-enoyl-sn-glycerol 3-phosphate [cytosol] -> ADP [cytosol] + H+ [cytosol] + Phosphate [cytosol] + 1,2-ditetradec-7-enoyl-sn-glycerol 3-phosphate [periplasm]
   Genes: KBP50_RS03510 or KBP50_RS21755

49. Phosphatidate transport via ABC system (n-C16:0, periplasm) (PA160abcpp)
   ATP [cytosol] + H2O [cytosol] + 1,2-dihexadecanoyl-sn-glycerol 3-phosphate [cytosol] -> ADP [cytosol] + H+ [cytosol] + Phosphate [cytosol] + 1,2-dihexadecanoyl-sn-glycerol 3-phosphate [periplasm]
   Genes: KBP50_RS03510 or KBP50_RS21755

50. Phosphatidate transport via ABC system (n-C16:1, periplasm) (PA161abcpp)
   ATP [cytosol] + H2O [cytosol] + 1,2-dihexadec-9-enoyl-sn-glycerol 3-phosphate [cytosol] -> ADP [cytosol] + H+ [cytosol] + Phosphate [cytosol] + 1,2-dihexadec-9-enoyl-sn-glycerol 3-phosphate [periplasm]
   Genes: KBP50_RS03510 or KBP50_RS21755

51. Phosphatidate transport via ABC system (n-C18:0, periplasm) (PA180abcpp)
   ATP [cytosol] + H2O [cytosol] + 1,2-dioctadecanoyl-sn-glycerol 3-phosphate [cytosol] -> ADP [cytosol] + H+ [cytosol] + Phosphate [cytosol] + 1,2-dioctadecanoyl-sn-glycerol 3-phosphate [periplasm]
   Genes: KBP50_RS03510 or KBP50_RS21755

52. Phosphatidate transport via ABC system (n-C18:1, periplasm) (PA181abcpp)
   ATP [cytosol] + H2O [cytosol] + 1,2-dioctadec-11-enoyl-sn-glycerol 3-phosphate [cytosol] -> ADP [cytosol] + H+ [cytosol] + Phosphate [cytosol] + 1,2-dioctadec-11-enoyl-sn-glycerol 3-phosphate [periplasm]
   Genes: KBP50_RS03510 or KBP50_RS21755

53. Phosphatidylethanolamine transport via ABC system (n-C12:0, periplasm) (PE120abcpp)
   ATP [cytosol] + H2O [cytosol] + Phosphatidylethanolamine (didodecanoyl, n-C12:0) [cytosol] -> ADP [cytosol] + H+ [cytosol] + Phosphate [cytosol] + Phosphatidylethanolamine (didodecanoyl, n-C12:0) [periplasm]
   Genes: KBP50_RS03510 or KBP50_RS21755

54. Phosphatidylethanolamine transport via ABC system (n-C14:0, periplasm) (PE140abcpp)
   ATP [cytosol] + H2O [cytosol] + Phosphatidylethanolamine (ditetradecanoyl, n-C14:0) [cytosol] -> ADP [cytosol] + H+ [cytosol] + Phosphate [cytosol] + Phosphatidylethanolamine (ditetradecanoyl, n-C14:0) [periplasm]
   Genes: KBP50_RS03510 or KBP50_RS21755

55. Phosphatidylethanolamine transport via ABC system (n-C14:1, periplasm) (PE141abcpp)
   ATP [cytosol] + H2O [cytosol] + Phosphatidylethanolamine (ditetradec-7-enoyl, n-C14:1) [cytosol] -> ADP [cytosol] + H+ [cytosol] + Phosphate [cytosol] + Phosphatidylethanolamine (ditetradec-7-enoyl, n-C14:1) [periplasm]
   Genes: KBP50_RS03510 or KBP50_RS21755

56. Phosphatidylethanolamine transport via ABC system (n-C16:0, periplasm) (PE160abcpp)
   ATP [cytosol] + H2O [cytosol] + Phosphatidylethanolamine (dihexadecanoyl, n-C16:0) [cytosol] -> ADP [cytosol] + H+ [cytosol] + Phosphate [cytosol] + Phosphatidylethanolamine (dihexadecanoyl, n-C16:0) [periplasm]
   Genes: KBP50_RS03510 or KBP50_RS21755

57. Phosphatidylethanolamine transport via ABC system (n-C16:1, periplasm) (PE161abcpp)
   ATP [cytosol] + H2O [cytosol] + Phosphatidylethanolamine (dihexadec-9enoyl, n-C16:1) [cytosol] -> ADP [cytosol] + H+ [cytosol] + Phosphate [cytosol] + Phosphatidylethanolamine (dihexadec-9enoyl, n-C16:1) [periplasm]
   Genes: KBP50_RS03510 or KBP50_RS21755

58. Phosphatidylethanolamine transport via ABC system (n-C18:0, periplasm) (PE180abcpp)
   ATP [cytosol] + H2O [cytosol] + Phosphatidylethanolamine (dioctadecanoyl, n-C18:0) [cytosol] -> ADP [cytosol] + H+ [cytosol] + Phosphate [cytosol] + Phosphatidylethanolamine (dioctadecanoyl, n-C18:0) [periplasm]
   Genes: KBP50_RS03510 or KBP50_RS21755

59. Phosphatidylethanolamine transport via ABC system (n-C18:1, periplasm) (PE181abcpp)
   ATP [cytosol] + H2O [cytosol] + Phosphatidylethanolamine (dioctadec-11-enoyl, n-C18:1) [cytosol] -> ADP [cytosol] + H+ [cytosol] + Phosphate [cytosol] + Phosphatidylethanolamine (dioctadec-11-enoyl, n-C18:1) [periplasm]
   Genes: KBP50_RS03510 or KBP50_RS21755

60. Phosphatidylglycerol transport via ABC system (n-C18:0, periplasm) (PG180abcpp)
   ATP [cytosol] + H2O [cytosol] + Phosphatidylglycerol (dioctadecanoyl, n-C18:0) [cytosol] -> ADP [cytosol] + H+ [cytosol] + Phosphate [cytosol] + Phosphatidylglycerol (dioctadecanoyl, n-C18:0) [periplasm]
   Genes: KBP50_RS03510 or KBP50_RS21755

61. Protoheme transport via ABC system (periplasm) (PHEMEabcpp), EC 3.6.3.41
   ATP [cytosol] + H2O [cytosol] + Protoheme [cytosol] -> ADP [cytosol] + H+ [cytosol] + Phosphate [cytosol] + Protoheme [periplasm]
   Genes: secDF and yajC and tgt

62. Pantothenate sodium symporter (periplasm) (PNTOt4pp)
   Sodium [periplasm] + (R)-Pantothenate [periplasm] -> Sodium [cytosol] + (R)-Pantothenate [cytosol]
   Genes: panF

63. Na+/Propionate symporter (periplasm) (PPAt4pp)
   Sodium [periplasm] + Propionate (n-C3:0) [periplasm] -> Sodium [cytosol] + Propionate (n-C3:0) [cytosol]
   Genes: putP

64. L-Prolinylglycine (Pro-Gly) transport via ABC system (periplasm) (PROGLYabcpp)
   ATP [cytosol] + H2O [cytosol] + L-Prolinylglycine [periplasm] -> ADP [cytosol] + H+ [cytosol] + Phosphate [cytosol] + L-Prolinylglycine [cytosol]
   Genes: (KBP50_RS00285 and nikC and KBP50_RS16000 and WP_050351449.1 and KBP50_RS18545) or (nikC and KBP50_RS16000 and WP_050351449.1 and WP_050351848.1 and KBP50_RS18545)

65. L-proline reversible transport via proton symport (periplasm) (PROt2rpp)
   H+ [periplasm] + L-Proline [periplasm] <-> H+ [cytosol] + L-Proline [cytosol]

66. Na+/Proline-L symporter (periplasm) (PROt4pp)
   Sodium [periplasm] + L-Proline [periplasm] -> Sodium [cytosol] + L-Proline [cytosol]
   Genes: putP

67. Putrescine transport via ABC system (periplasm) (PTRCabcpp), EC 3.6.3.31
   ATP [cytosol] + H2O [cytosol] + Putrescine [periplasm] -> ADP [cytosol] + H+ [cytosol] + Phosphate [cytosol] + Putrescine [cytosol]
   Genes: KBP50_RS02515

68. D-ribose transport via ABC system (periplasm) (RIBabcpp), EC 3.6.3.17
   ATP [cytosol] + H2O [cytosol] + D-Ribose [periplasm] -> ADP [cytosol] + H+ [cytosol] + Phosphate [cytosol] + D-Ribose [cytosol]
   Genes: KBP50_RS17370

69. L-serine reversible transport via proton symport (periplasm) (SERt2rpp)
   H+ [periplasm] + L-Serine [periplasm] <-> H+ [cytosol] + L-Serine [cytosol]

70. L-serine via sodium symport (periplasm) (SERt4pp)
   Sodium [periplasm] + L-Serine [periplasm] -> Sodium [cytosol] + L-Serine [cytosol]
   Genes: KBP50_RS05885

71. Sucrose transport via PEP:Pyr  (periplasm) (SUCptspp)
   Phosphoenolpyruvate [cytosol] + Sucrose [periplasm] -> Pyruvate [cytosol] + Sucrose 6-phosphate [cytosol]
   Genes: KBP50_RS13715

72. Thymidine transport in via proton symport (periplasm) (THMDt2pp)
   H+ [periplasm] + Thymidine [periplasm] <-> H+ [cytosol] + Thymidine [cytosol]
   Genes: KBP50_RS04525

73. L-threonine reversible transport via proton symport (periplasm) (THRt2rpp)
   H+ [periplasm] + L-Threonine [periplasm] <-> H+ [cytosol] + L-Threonine [cytosol]

74. L-threonine  via sodium symport (periplasm) (THRt4pp)
   Sodium [periplasm] + L-Threonine [periplasm] -> Sodium [cytosol] + L-Threonine [cytosol]
   Genes: KBP50_RS05885

75. Trehalose transport via PEP:Pyr PTS (periplasm) (TREptspp), EC 2.7.1.69
   Phosphoenolpyruvate [cytosol] + Trehalose [periplasm] -> Pyruvate [cytosol] + Alpha,alpha'-Trehalose 6-phosphate [cytosol]
   Genes: KBP50_RS19195

76. L-tyrosine reversible transport via proton symport (periplasm) (TYRt2rpp)
   H+ [periplasm] + L-Tyrosine [periplasm] <-> H+ [cytosol] + L-Tyrosine [cytosol]
   Genes: WP_082241006.1

77. Uracil transport in via proton symport (periplasm) (URAt2pp)
   H+ [periplasm] + Uracil [periplasm] -> H+ [cytosol] + Uracil [cytosol]
   Genes: uraA

78. Uridine transport in via proton symport (periplasm) (URIt2pp)
   H+ [periplasm] + Uridine [periplasm] <-> H+ [cytosol] + Uridine [cytosol]
   Genes: KBP50_RS04525

79. L-xylulose transport in via proton symport (periplasm) (XYLUt2pp)
   H+ [periplasm] + L-Xylulose [periplasm] -> H+ [cytosol] + L-Xylulose [cytosol]
   Genes: KBP50_RS14400 and WP_050351921.1 and KBP50_RS14390

80. L-arabinose transport via ABC system (periplasm) (ARBabcpp), EC 3.6.3.17
   ATP [cytosol] + H2O [cytosol] + L-Arabinose [periplasm] -> ADP [cytosol] + L-Arabinose [cytosol] + H+ [cytosol] + Phosphate [cytosol]

81. L-arabinose transport via proton antiport (periplasm) (ARBt3ipp)
   L-Arabinose [cytosol] + H+ [periplasm] -> H+ [cytosol] + L-Arabinose [periplasm]
   Genes: KBP50_RS21160

82. D-arabinose transport via ABC system (periplasm) (DARBabcpp)
   ATP [cytosol] + H2O [cytosol] + D Arabinose [periplasm] -> ADP [cytosol] + H+ [cytosol] + Phosphate [cytosol] + D Arabinose [cytosol]

83. D-arabinose transport via proton antiport (periplasm) (DARBt3ipp)
   H+ [periplasm] + D Arabinose [cytosol] -> H+ [cytosol] + D Arabinose [periplasm]
   Genes: KBP50_RS21160 or WP_076362105.1

84. Glutathione export via ABC system (cytoplasm to periplasm) (GTHRDabc2pp)
   ATP [cytosol] + Reduced glutathione [cytosol] + H2O [cytosol] -> ADP [cytosol] + H+ [cytosol] + Phosphate [cytosol] + Reduced glutathione [periplasm]
   Genes: KBP50_RS04570 or (cydD and cydC)

85. Reduced glutathione via ABC system (periplasm) (GTHRDabcpp)
   ATP [cytosol] + H2O [cytosol] + Reduced glutathione [periplasm] -> ADP [cytosol] + Reduced glutathione [cytosol] + H+ [cytosol] + Phosphate [cytosol]
   Genes: KBP50_RS18535 and KBP50_RS18540 and KBP50_RS18555 and KBP50_RS13105

86. Spermidine transport via ABC system (periplasm) (SPMDabcpp), EC 3.6.3.31
   ATP [cytosol] + H2O [cytosol] + Spermidine [periplasm] -> ADP [cytosol] + H+ [cytosol] + Phosphate [cytosol] + Spermidine [cytosol]

87. Spermidine transport out via proton antiport (periplasm) (SPMDt3pp)
   Spermidine [cytosol] + H+ [periplasm] -> H+ [cytosol] + Spermidine [periplasm]
   Genes: (KBP50_RS00085 and KBP50_RS11160) or (KBP50_RS00085 and KBP50_RS11155)

Genes: KBP50_RS14885, KBP50_RS17500, nagE, KBP50_RS11910, KBP50_RS04525, KBP50_RS00285, nikC, KBP50_RS16000, WP_050351449.1, KBP50_RS18545, WP_050351848.1, KBP50_RS21160, ehuA, KBP50_RS15415, WP_050351952.1, KBP50_RS10880, KBP50_RS05630, celB, ptsP, KBP50_RS19605, KBP50_RS19245, WP_050351171.1, KBP50_RS19610, KBP50_RS14135, codB, cydD, cydC, WP_076362105.1, KBP50_RS21425, KBP50_RS14280, KBP50_RS14275, KBP50_RS14270, dcuC, KBP50_RS14225, tyrP, KBP50_RS16085, KBP50_RS04570, KBP50_RS18535, KBP50_RS18540, KBP50_RS18555, KBP50_RS13105, KBP50_RS19655, KBP50_RS15930, KBP50_RS03510, KBP50_RS21755, secDF, yajC, tgt, panF, putP, KBP50_RS02515, KBP50_RS17370, KBP50_RS05885, KBP50_RS00085, KBP50_RS11160, KBP50_RS11155, KBP50_RS13715, KBP50_RS19195, WP_082241006.1, uraA, KBP50_RS14400, WP_050351921.1, KBP50_RS14390